RNA processing > RNA modification > tRNA maturation > tRNA methylation > tRNA cytidine-methyltransferase (TRM140)
Solanum lycopersicum, MapMan bin assignment (MapMan store resource 539)

Identifier: 16.2.4.12.13
Parent bin: RNA processing > RNA modification > tRNA maturation > tRNA methylation

Genes assigned to this bin (2):
- LOC101252206 (uncharacterized LOC101252206)
- Solyc03g121870
